L-proline biosynthesis in Hyella patelloides LEGE 07179

Class: Amino-acid biosynthesis. Proteins placed by automatic annotation (unreviewed entries).

Sub-pathway: L-glutamate 5-semialdehyde from L-glutamate
Step 1 of 2: glutamate 5-kinase (EC 2.7.2.11). Genes: proB (H1P_330034, A0A563VVF7)
  L-glutamate + ATP = L-glutamyl 5-phosphate + ADP [RHEA:14877]
Step 2 of 2: glutamate-5-semialdehyde dehydrogenase (EC 1.2.1.41). Genes: proA (H1P_300017, A0A563VUB2), proA (H1P_4200002, A0A563VXS8)
  L-glutamate 5-semialdehyde + phosphate + NADP(+) = L-glutamyl 5-phosphate + NADPH + H(+) [RHEA:19541]

Sub-pathway: L-proline from L-glutamate 5-semialdehyde
Step 1 of 1: pyrroline-5-carboxylate reductase (EC 1.5.1.2). Genes: proC (H1P_5300001, A0A563W038)
  L-proline + NADP(+) = (S)-1-pyrroline-5-carboxylate + NADPH + 2 H(+) [RHEA:14109]
  L-proline + NAD(+) = (S)-1-pyrroline-5-carboxylate + NADH + 2 H(+) [RHEA:14105]
